A KEGG organism pathway
Organism: Acinetobacter venetianus (Prokaryotes > Bacteria > other Gammaproteobacteria > Acinetobacter)
Projected from a reference pathway through KEGG orthologs, so not all of it need apply to this organism.
Only part of this genome's gene assignments is listed here.

Reaction sequence 1:
(1) UDP-glucose <=> UDP-alpha-D-galactose (R00291, EC 5.1.3.2). Catalysed by UDP-glucose 4-epimerase: HWI77_07520, galE (HWI77_16505).
(2) UDP-alpha-D-galactose <=> UDP-alpha-D-galactofuranose (R00505, EC 5.4.99.9). Catalysed by UDP-galactopyranose mutase: HWI77_17920.

Further reactions:
Sucrose => D-Glucose + D-Fructose. Sucrose + H2O <=> D-Fructose + D-Glucose (R00801, EC 3.2.1.26). Catalysed by beta-fructofuranosidase: HWI77_18880.
Raffinose => Melibiose. Raffinose + H2O <=> Melibiose + D-Fructose (R02410, EC 3.2.1.26). Catalysed by beta-fructofuranosidase: HWI77_18880.
Stachyose => D-Gal alpha 1->6D-Gal alpha 1->6D-Glucose. Stachyose + H2O <=> D-Gal alpha 1->6D-Gal alpha 1->6D-Glucose + D-Fructose (R03635, EC 3.2.1.26). Catalysed by beta-fructofuranosidase: HWI77_18880.
D-Glucose 1-phosphate <=> UDP-glucose. UTP + D-Glucose 1-phosphate <=> Diphosphate + UDP-glucose (R00289, EC 2.7.7.9). Catalysed by UTP--glucose-1-phosphate uridylyltransferase: galU (HWI77_16520).
D-Glucose 1-phosphate <=> alpha-D-Glucose 6-phosphate (R00959, EC 5.4.2.2). Catalysed by phosphomannomutase / phosphoglucomutase: HWI77_12625.

This pathway is Galactose metabolism - Acinetobacter venetianus.
KEGG pathway avz00052
Class: Metabolism > Carbohydrate metabolism

Modules complete in this genome:
UDP-Galf biosynthesis, UDP-Glc => UDP-Galf (M01004)
